Urea cycle in Zosterops borbonicus

Class: Nitrogen metabolism. Proteins placed by automatic annotation (unreviewed entries).

Sub-pathway: (N(omega)-L-arginino)succinate from L-aspartate and L-citrulline
Step 1 of 1: argininosuccinate synthase (EC 6.3.4.5). Genes: HGM15179_013843 (A0A8K1G8A6)
  L-citrulline + L-aspartate + ATP = 2-(N(omega)-L-arginino)succinate + AMP + diphosphate + H(+) [RHEA:10932]

Sub-pathway: L-ornithine and urea from L-arginine
Step 1 of 1: arginase (EC 3.5.3.1). Genes: HGM15179_000847 (A0A8K1GVL3)
  L-arginine + H2O = urea + L-ornithine [RHEA:20569]

Not placed at a step:
Other members. Genes: HGM15179_008572 (A0A8K1GI56)
